UDP-alpha-D-xylose biosynthesis in Acanthopleuribacter pedis

Class: Nucleotide-sugar biosynthesis. Proteins placed by automatic annotation (unreviewed entries).

Other members. Genes: J3U88_05300 (A0A8J7Q6V4)
